EMBL GEMs Streptomyces scabiei 87 22: Purine and Pyrimidine Biosynthesis
Organism: Streptomyces scabiei 87 22
21 reactions and 27 genes.
The model file names no subsystems; reactions are grouped by the subsystem or pathway that their identifiers have in BiGG, VMH, KEGG or MetaCyc, so a group may be only a fragment of its pathway.

- L-Aspartate + GTP + IMP → N6-(1,2-Dicarboxyethyl)-AMP + GDP + 2 H+ + Phosphate in the cytosol. Adenylosuccinate synthase (EC 6.3.4.4), encoded by ACSCB3_RS24580 [WP_037727407_1].
- N6-(1,2-Dicarboxyethyl)-AMP ⇌ AMP + Fumarate in the cytosol. Adenylsuccinate lyase (EC 4.3.2.2), encoded by purB [WP_013005221_1].
- (S)-2-[5-Amino-1-(5-phospho-D-ribosyl)imidazole-4-carboxamido]succinate ⇌ 5-Amino-1-(5-Phospho-D-ribosyl)imidazole-4-carboxamide + Fumarate in the cytosol. Adenylosuccinate lyase (EC 4.3.2.2), encoded by purB [WP_013005221_1].
- 10-Formyltetrahydrofolate + 5-Amino-1-(5-Phospho-D-ribosyl)imidazole-4-carboxamide ⇌ 5-Formamido-1-(5-phospho-D-ribosyl)imidazole-4-carboxamide + 5,6,7,8-Tetrahydrofolate in the cytosol. Phosphoribosylaminoimidazolecarboxamide formyltransferase (EC 2.1.2.3), encoded by purH [WP_013001315_1].
- H2O + IMP ⇌ 5-Formamido-1-(5-phospho-D-ribosyl)imidazole-4-carboxamide in the cytosol. IMP cyclohydrolase (EC 3.5.4.10), encoded by purH [WP_013001315_1].
- 10-Formyltetrahydrofolate + N1-(5-Phospho-D-ribosyl)glycinamide ⇌ N2-Formyl-N1-(5-phospho-D-ribosyl)glycinamide + H+ + 5,6,7,8-Tetrahydrofolate in the cytosol. Phosphoribosylglycinamide formyltransferase (EC 2.1.2.2), encoded by WP_013001316.1.
- ATP + N2-Formyl-N1-(5-phospho-D-ribosyl)glycinamide + L-Glutamine + H2O → ADP + 2-(Formamido)-N1-(5-phospho-D-ribosyl)acetamidine + L-Glutamate + H+ + Phosphate in the cytosol. Phosphoribosylformylglycinamidine synthase (EC 6.3.5.3), encoded by purQ [WP_005482676_1] and purL [WP_037725912_1].
- ATP + 2-(Formamido)-N1-(5-phospho-D-ribosyl)acetamidine → ADP + 5-amino-1-(5-phospho-D-ribosyl)imidazole + 2 H+ + Phosphate in the cytosol. Phosphoribosylaminoimidazole synthase (EC 6.3.3.1), encoded by WP_013002429.1.
- L-Aspartate + Carbamoyl phosphate → N-Carbamoyl-L-aspartate + H+ + Phosphate in the cytosol. Aspartate carbamoyltransferase (EC 2.1.3.2), encoded by ACSCB3_RS08850 [WP_013005033_1].
- (S)-Dihydroorotate + H2O ⇌ N-Carbamoyl-L-aspartate + H+ in the cytosol. Dihydroorotase (EC 3.5.2.3), encoded by WP_013005034.1 or ACSCB3_RS28470 [WP_037727309_1].
- ATP + L-Glutamine + H2O + UTP → ADP + CTP + L-Glutamate + 2 H+ + Phosphate in the cytosol. CTP synthase (glutamine) (EC 6.3.4.2), encoded by pyrG [WP_005484920_1].
- (S)-Dihydroorotate + Ubiquinone-8 → Orotate + Ubiquinol-8 in the cytosol. Dihydoorotic acid dehydrogenase (quinone8), encoded by ACSCB3_RS08825 [WP_037725774_1].
- Orotidine 5'-phosphate + Diphosphate ⇌ Orotate + 5-Phospho-alpha-D-ribose 1-diphosphate in the cytosol. Orotate phosphoribosyltransferase (EC 2.4.2.10), encoded by pyrE [WP_013001905_1].
- L-Glutamine + H2O + 5-Phospho-alpha-D-ribose 1-diphosphate → L-Glutamate + Diphosphate + 5-Phospho-beta-D-ribosylamine in the cytosol. Glutamine phosphoribosyldiphosphate amidotransferase (EC 2.4.2.14), encoded by WP_013002428.1 or hisH [WP_037727988_1].
- ATP + Glycine + 5-Phospho-beta-D-ribosylamine ⇌ ADP + N1-(5-Phospho-D-ribosyl)glycinamide + H+ + Phosphate in the cytosol. Phosphoribosylglycinamide synthase (EC 6.3.4.13), encoded by WP_013002414.1.
- ATP + Formate + N1-(5-Phospho-D-ribosyl)glycinamide → ADP + N2-Formyl-N1-(5-phospho-D-ribosyl)glycinamide + H+ + Phosphate in the cytosol. GAR transformylase-T (EC 2.1.2.-), encoded by WP_013001016.1.
- (S)-Dihydroorotate + Menaquinone 8 → Menaquinol 8 + Orotate in the cytosol. Dihydroorotic acid (menaquinone-8), encoded by ACSCB3_RS08825 [WP_037725774_1].
- H2O + IMP + Nicotinamide adenine dinucleotide → H+ + Nicotinamide adenine dinucleotide - reduced + Xanthosine 5'-phosphate in the cytosol. IMP dehydrogenase (EC 1.1.1.205), encoded by WP_012998956.1 or ACSCB3_RS27390 [WP_013001359_1] or ACSCB3_RS06650 [WP_013005226_1] or ACSCB3_RS38860 [WP_037727055_1] or ACSCB3_RS11800 [WP_037728084_1] or (ACSCB3_RS27390 [WP_013001359_1] and WP_013001360.1 and WP_013005050.1).
- ATP + L-Glutamine + H2O + Xanthosine 5'-phosphate → AMP + L-Glutamate + GMP + 2 H+ + Diphosphate in the cytosol. GMP synthase (EC 6.3.5.2), encoded by guaA [WP_013001344_1].
- H+ + Orotidine 5'-phosphate → CO2 + UMP in the cytosol. Orotidine-5'-phosphate decarboxylase (EC 4.1.1.23), encoded by pyrF [WP_013005039_1].
- 5-amino-1-(5-phospho-D-ribosyl)imidazole-4-carboxylate + L-Aspartate + ATP → (S)-2-[5-Amino-1-(5-phospho-D-ribosyl)imidazole-4-carboxamido]succinate + ADP + H+ + Phosphate in the cytosol. Phosphoribosylaminoimidazolesuccinocarboxamide synthase (EC 6.3.2.6), encoded by ACSCB3_RS21525 [WP_013002417_1].